Fatty acid beta-oxidation in Ploceus nigricollis

Class: Lipid metabolism. Proteins placed by automatic annotation (unreviewed entries).

Member: carnitine O-palmitoyltransferase (EC 2.3.1.21). Genes: Cpt1a (PLONIG_R04607, A0A7L0YHK1)
  (R)-carnitine + hexadecanoyl-CoA = O-hexadecanoyl-(R)-carnitine + CoA [RHEA:12661]
Member: carnitine O-palmitoyltransferase (EC 2.3.1.21); carnitine O-octanoyltransferase (EC 2.3.1.137). Genes: Cpt2 (PLONIG_R00762, A0A7L0Y490)
  (R)-carnitine + hexadecanoyl-CoA = O-hexadecanoyl-(R)-carnitine + CoA [RHEA:12661]
  octanoyl-CoA + (R)-carnitine = O-octanoyl-(R)-carnitine + CoA [RHEA:17177]
  4,8-dimethylnonanoyl-CoA + (R)-carnitine = O-4,8-dimethylnonanoyl-(R)-carnitine + CoA [RHEA:44860]
  decanoyl-CoA + (R)-carnitine = O-decanoyl-(R)-carnitine + CoA [RHEA:44828]
  (R)-carnitine + octadecanoyl-CoA = O-octadecanoyl-(R)-carnitine + CoA [RHEA:44840]
  dodecanoyl-CoA + (R)-carnitine = O-dodecanoyl-R-carnitine + CoA [RHEA:40279]
  tetradecanoyl-CoA + (R)-carnitine = O-tetradecanoyl-(R)-carnitine + CoA [RHEA:44832]
  eicosanoyl-CoA + (R)-carnitine = O-eicosanoyl-(R)-carnitine + CoA [RHEA:44844]
  (9Z)-tetradecenoyl-CoA + (R)-carnitine = O-(9Z)-tetradecenoyl-(R)-carnitine + CoA [RHEA:44848]
  (R)-carnitine + (9Z)-octadecenoyl-CoA = O-(9Z)-octadecenoyl-(R)-carnitine + CoA [RHEA:44856]
  (5Z)-tetradecenoyl-CoA + (R)-carnitine = O-(5Z)-tetradecenoyl-(R)-carnitine + CoA [RHEA:44852]
Member: enoyl-CoA hydratase (EC 4.2.1.17); long-chain-3-hydroxyacyl-CoA dehydrogenase (EC 1.1.1.211). Genes: Hadha (PLONIG_R11861, A0A7L0Y2B8)
  a (3S)-3-hydroxyacyl-CoA = a (2E)-enoyl-CoA + H2O [RHEA:16105]
  a 4-saturated-(3S)-3-hydroxyacyl-CoA = a (3E)-enoyl-CoA + H2O [RHEA:20724]
  (3S)-hydroxyhexadecanoyl-CoA + NAD(+) = 3-oxohexadecanoyl-CoA + NADH + H(+) [RHEA:31159]
  (3S)-hydroxydecanoyl-CoA + NAD(+) = 3-oxodecanoyl-CoA + NADH + H(+) [RHEA:31187]
  (3S)-hydroxyhexadecanoyl-CoA = (2E)-hexadecenoyl-CoA + H2O [RHEA:31163]
  (3S)-hydroxyoctanoyl-CoA + NAD(+) = 3-oxooctanoyl-CoA + NADH + H(+) [RHEA:31195]
  (3S)-hydroxyoctanoyl-CoA = (2E)-octenoyl-CoA + H2O [RHEA:31199]
  (3S)-3-hydroxydodecanoyl-CoA + NAD(+) = 3-oxododecanoyl-CoA + NADH + H(+) [RHEA:31179]
  (3S)-3-hydroxydodecanoyl-CoA = (2E)-dodecenoyl-CoA + H2O [RHEA:31075]
  (3S)-hydroxytetradecanoyl-CoA + NAD(+) = 3-oxotetradecanoyl-CoA + NADH + H(+) [RHEA:31167]
  1'-[1,2-di-(9Z,12Z-octadecadienoyl)-sn-glycero-3-phospho]-3'-[1-(9Z,12Z-octadecadienoyl)-sn-glycero-3-phospho]-glycerol + (9Z)-octadecenoyl-CoA = 1'-[1,2-di-(9Z,12Z-octadecadienoyl)-sn-glycero-3-phospho]-3'-[1-(9Z,12Z-octadecadienoyl)-2-(9Z-octadecenoyl)-sn-glycero-3-phospho]-glycerol + CoA [RHEA:43676]
  a long-chain (3S)-3-hydroxy fatty acyl-CoA + NAD(+) = a long-chain 3-oxo-fatty acyl-CoA + NADH + H(+) [RHEA:52656]
  1'-[1,2-di-(9Z,12Z-octadecadienoyl)-sn-glycero-3-phospho]-3'-[1-(9Z,12Z-octadecadienoyl)-sn-glycero-3-phospho]-glycerol + hexadecanoyl-CoA = 1'-[1,2-di-(9Z,12Z-octadecadienoyl)-sn-glycero-3-phospho]-3'-[1-(9Z,12Z-octadecadienoyl)-2-hexadecanoyl-sn-glycero-3-phospho]-glycerol + CoA [RHEA:43680]
  1'-[1,2-di-(9Z,12Z-octadecadienoyl)-sn-glycero-3-phospho]-3'-[1-(9Z,12Z-octadecadienoyl)-sn-glycero-3-phospho]-glycerol + (9Z,12Z)-octadecadienoyl-CoA = 1',3'-bis-[1,2-di-(9Z,12Z-octadecadienoyl)-sn-glycero-3-phospho]-glycerol + CoA [RHEA:43672]
Member: carnitine O-octanoyltransferase (EC 2.3.1.137). Genes: Crot (PLONIG_R02321, A0A7L0YCU1)
  octanoyl-CoA + (R)-carnitine = O-octanoyl-(R)-carnitine + CoA [RHEA:17177]
  4,8-dimethylnonanoyl-CoA + (R)-carnitine = O-4,8-dimethylnonanoyl-(R)-carnitine + CoA [RHEA:44860]
Other members. Genes: Hsd17b4 (PLONIG_R05531, A0A7L0YLW1)
